Biotin biosynthesis in Coprobacter fastidiosus NSB1 = JCM 33896

Class: Cofactor biosynthesis. Proteins placed by automatic annotation (unreviewed entries).

Sub-pathway: 7,8-diaminononanoate from 8-amino-7-oxononanoate (SAM route)
Step 1 of 1: adenosylmethionine--8-amino-7-oxononanoate transaminase (EC 2.6.1.62). Genes: bioA (BC742_0407, A0A495WI00)
  (8S)-8-amino-7-oxononanoate + S-adenosyl-L-methionine = S-adenosyl-4-methylsulfanyl-2-oxobutanoate + (7R,8S)-7,8-diammoniononanoate [RHEA:16861]

Sub-pathway: biotin from 7,8-diaminononanoate
Step 1 of 2: dethiobiotin synthase (EC 6.3.3.3). Genes: bioD (BC742_0403, A0A495WJB3)
  (7R,8S)-7,8-diammoniononanoate + CO2 + ATP = (4R,5S)-dethiobiotin + ADP + phosphate + 3 H(+) [RHEA:15805]
  (7R,8S)-8-amino-7-(carboxyamino)nonanoate + ATP = (4R,5S)-dethiobiotin + ADP + phosphate + H(+) [RHEA:63684]
Step 2 of 2: biotin synthase (EC 2.8.1.6). Genes: bioB (BC742_0408, A0A495WHZ4)
  (4R,5S)-dethiobiotin + (sulfur carrier)-SH + 2 reduced [2Fe-2S]-[ferredoxin] + 2 S-adenosyl-L-methionine = (sulfur carrier)-H + biotin + 2 5'-deoxyadenosine + 2 L-methionine + 2 oxidized [2Fe-2S]-[ferredoxin] [RHEA:22060]

Not placed at a step:
Member: malonyl-[acyl-carrier protein] O-methyltransferase (EC 2.1.1.197). Genes: bioC (BC742_0404, A0A495WNG2)
  malonyl-[ACP] + S-adenosyl-L-methionine = malonyl-[ACP] methyl ester + S-adenosyl-L-homocysteine [RHEA:17105]
